A KEGG organism pathway
Organism: Yersinia ruckeri YRB (Prokaryotes > Bacteria > Enterobacteria > Yersinia)
Projected from a reference pathway through KEGG orthologs, so not all of it need apply to this organism.

Genes:
* BD65_2577: lysM domain protein [K13735]
* BD65_2681: invasion plasmid antigen IpaD family protein [K13287]
* BD65_2679: secretion system effector C (SseC) like family protein [K13285]

The pathway described above: Bacterial invasion of epithelial cells - Yersinia ruckeri YRB
KEGG pathway yru05100
Class: Human Diseases > Infectious disease: bacterial
